# Lysine biosynthesis - Morganella morganii
KEGG pathway mmk00300
Organism: Morganella morganii (Prokaryotes > Bacteria > Enterobacteria > Morganella)
Genes are placed on KEGG's reference pathway by orthology. The organism may not use every step.
Class: Metabolism > Amino acid metabolism

## Lysine biosynthesis, succinyl-DAP pathway, aspartate => lysine (module M00016, complete in this genome)
1) L-Aspartate => 4-Phospho-L-aspartate. ATP + L-Aspartate <=> ADP + 4-Phospho-L-aspartate (R00480, EC 2.7.2.4). Catalysed by aspartate kinase: MU9_723; bifunctional aspartokinase / homoserine dehydrogenase 1: MU9_836; bifunctional aspartokinase / homoserine dehydrogenase 2: MU9_592.
2) 4-Phospho-L-aspartate => L-Aspartate 4-semialdehyde. L-Aspartate 4-semialdehyde + Orthophosphate + NADP+ <=> 4-Phospho-L-aspartate + NADPH + H+ (R02291, EC 1.2.1.11). Catalysed by aspartate-semialdehyde dehydrogenase: MU9_483.
3) L-Aspartate 4-semialdehyde => (2S,4S)-4-Hydroxy-2,3,4,5-tetrahydrodipicolinate. L-Aspartate 4-semialdehyde + Pyruvate <=> (2S,4S)-4-Hydroxy-2,3,4,5-tetrahydrodipicolinate + H2O (R10147, EC 4.3.3.7). Catalysed by 4-hydroxy-tetrahydrodipicolinate synthase: MU9_2481.
4) (2S,4S)-4-Hydroxy-2,3,4,5-tetrahydrodipicolinate => 2,3,4,5-Tetrahydrodipicolinate. 2,3,4,5-Tetrahydrodipicolinate + NAD+ + H2O <=> (2S,4S)-4-Hydroxy-2,3,4,5-tetrahydrodipicolinate + NADH + H+ (R04198, EC 1.17.1.8). Catalysed by 4-hydroxy-tetrahydrodipicolinate reductase: MU9_855. Alternatively: 2,3,4,5-Tetrahydrodipicolinate + NADP+ + H2O <=> (2S,4S)-4-Hydroxy-2,3,4,5-tetrahydrodipicolinate + NADPH + H+ (R04199, EC 1.17.1.8). Catalysed by 4-hydroxy-tetrahydrodipicolinate reductase: MU9_855.
5) 2,3,4,5-Tetrahydrodipicolinate => N-Succinyl-2-L-amino-6-oxoheptanedioate. Succinyl-CoA + 2,3,4,5-Tetrahydrodipicolinate + H2O <=> CoA + N-Succinyl-2-L-amino-6-oxoheptanedioate (R04365, EC 2.3.1.117). Catalysed by 2,3,4,5-tetrahydropyridine-2,6-dicarboxylate N-succinyltransferase: MU9_930.
6) N-Succinyl-2-L-amino-6-oxoheptanedioate <=> N-Succinyl-LL-2,6-diaminoheptanedioate. N-Succinyl-LL-2,6-diaminoheptanedioate + 2-Oxoglutarate <=> N-Succinyl-2-L-amino-6-oxoheptanedioate + L-Glutamate (R04475, EC 2.6.1.17). Catalysed by acetylornithine/N-succinyldiaminopimelate aminotransferase: MU9_660.
7) N-Succinyl-LL-2,6-diaminoheptanedioate => LL-2,6-Diaminoheptanedioate. N-Succinyl-LL-2,6-diaminoheptanedioate + H2O <=> Succinate + LL-2,6-Diaminoheptanedioate (R02734, EC 3.5.1.18). Catalysed by succinyl-diaminopimelate desuccinylase: MU9_2466.
8) LL-2,6-Diaminoheptanedioate <=> meso-2,6-Diaminoheptanedioate (R02735, EC 5.1.1.7). Catalysed by diaminopimelate epimerase: MU9_236.
9) meso-2,6-Diaminoheptanedioate => L-Lysine. meso-2,6-Diaminoheptanedioate <=> L-Lysine + CO2 (R00451, EC 4.1.1.20). Catalysed by diaminopimelate decarboxylase: MU9_1261.

## Further reactions
  L-2-Amino-6-oxoheptanedioate <=> meso-2,6-Diaminoheptanedioate. meso-2,6-Diaminoheptanedioate + NADP+ + H2O <=> L-2-Amino-6-oxoheptanedioate + Ammonia + NADPH + H+ (R02755, EC 1.4.1.16). Catalysed by diaminopimelate dehydrogenase: MU9_1099.
  meso-2,6-Diaminoheptanedioate => UDP-N-acetylmuramoyl-L-alanyl-gamma-D-glutamyl-meso-2,6-diaminopimelate. ATP + UDP-N-acetylmuramoyl-L-alanyl-D-glutamate + meso-2,6-Diaminoheptanedioate <=> ADP + Orthophosphate + UDP-N-acetylmuramoyl-L-alanyl-gamma-D-glutamyl-meso-2,6-diaminopimelate (R02788, EC 6.3.2.13). Catalysed by UDP-N-acetylmuramoyl-L-alanyl-D-glutamate--2,6-diaminopimelate ligase: MU9_3063.
  UDP-N-acetylmuramoyl-L-alanyl-gamma-D-glutamyl-meso-2,6-diaminopimelate => UDP-N-acetylmuramoyl-L-alanyl-D-glutamyl-6-carboxy-L-lysyl-D-alanyl-D-alanine. ATP + UDP-N-acetylmuramoyl-L-alanyl-gamma-D-glutamyl-meso-2,6-diaminopimelate + D-Alanyl-D-alanine <=> ADP + Orthophosphate + UDP-N-acetylmuramoyl-L-alanyl-D-glutamyl-6-carboxy-L-lysyl-D-alanyl-D-alanine (R04617, EC 6.3.2.10). Catalysed by UDP-N-acetylmuramoyl-tripeptide--D-alanyl-D-alanine ligase: MU9_3062.
  L-Homoserine <=> L-Aspartate 4-semialdehyde. L-Homoserine + NAD+ <=> L-Aspartate 4-semialdehyde + NADH + H+ (R01773, EC 1.1.1.3). Catalysed by bifunctional aspartokinase / homoserine dehydrogenase 1: MU9_836; bifunctional aspartokinase / homoserine dehydrogenase 2: MU9_592.
  L-Homoserine <=> L-Aspartate 4-semialdehyde. L-Homoserine + NADP+ <=> L-Aspartate 4-semialdehyde + NADPH + H+ (R01775, EC 1.1.1.3). Catalysed by bifunctional aspartokinase / homoserine dehydrogenase 1: MU9_836; bifunctional aspartokinase / homoserine dehydrogenase 2: MU9_592.

## Modules complete in this genome
  Lysine biosynthesis, DAP dehydrogenase pathway, aspartate => lysine (M00526)
  Lysine biosynthesis, succinyl-DAP pathway, aspartate => lysine (M00016)
